# Protein homeostasis > protein quality control > ribosome-associated chaperone activities > NAC chaperone heterodimer > subunit beta

Organism: Musa acuminata
Source: MapMan bin assignment (PLAZA 5.0)

Genes assigned to this bin (6):
Ma06_g09890 Ma03_g19380 Ma04_g21800 Ma10_g12570 Ma05_g16320 Ma06_g17750

Identifier: 19.1.2.1.2
Parent bin: Protein homeostasis > protein quality control > ribosome-associated chaperone activities > NAC chaperone heterodimer
